Cofactor and Prosthetic Group Biosynthesis in Stenotrophomonas nitritireducens 2001
Subsystem of EMBL GEMs Stenotrophomonas nitritireducens 2001, a genome-scale metabolic model of Stenotrophomonas nitritireducens 2001. It holds 123 reactions and 102 genes.
The model file names no subsystems; reactions are grouped by the subsystem or pathway that their identifiers have in BiGG, VMH, KEGG or MetaCyc, so a group may be only a fragment of its pathway.

reaction | equation | compartment | EC | gene rule | PMID
ADCL: 4-aminobenzoate synthase | 4-amino-4-deoxychorismate => 4-Aminobenzoate + H+ + Pyruvate | cytosol | 4.1.3.38 | WP_062166531.1 or WP_062168777.1 | -
DHPS2: Dihydropteroate synthase | 4-Aminobenzoate + 6-hydroxymethyl-dihydropterin pyrophosphate => Dihydropteroate + Diphosphate | cytosol | 2.5.1.15 | WP_062168034.1 | -
DHFS: Dihydrofolate synthase | ATP + Dihydropteroate + L-Glutamate => ADP + 7,8-Dihydrofolate + H+ + Phosphate | cytosol | 6.3.2.17 | WP_062168967.1 | -
DHFR: Dihydrofolate reductase | 7,8-Dihydrofolate + H+ + Nicotinamide adenine dinucleotide phosphate - reduced <=> Nicotinamide adenine dinucleotide phosphate + 5,6,7,8-Tetrahydrofolate | cytosol | 1.5.1.3 | WP_062169179.1 | -
DXPS: 1-deoxy-D-xylulose 5-phosphate synthase | Glyceraldehyde 3-phosphate + H+ + Pyruvate => CO2 + 1-deoxy-D-xylulose 5-phosphate | cytosol | 2.2.1.7 | WP_062166346.1 | -
DXPRIi: 1-deoxy-D-xylulose reductoisomerase | 1-deoxy-D-xylulose 5-phosphate + H+ + Nicotinamide adenine dinucleotide phosphate - reduced => 2-C-methyl-D-erythritol 4-phosphate + Nicotinamide adenine dinucleotide phosphate | cytosol | 1.1.1.267 | WP_062166467.1 | -
MEPCT: 2-C-methyl-D-erythritol 4-phosphate cytidylyltransferase | 2-C-methyl-D-erythritol 4-phosphate + CTP + H+ => 4-(cytidine 5'-diphospho)-2-C-methyl-D-erythritol + Diphosphate | cytosol | 2.7.7.60 | WP_062168060.1 | -
CDPMEK: 4-(cytidine 5'-diphospho)-2-C-methyl-D-erythritol kinase | 4-(cytidine 5'-diphospho)-2-C-methyl-D-erythritol + ATP => 2-phospho-4-(cytidine 5'-diphospho)-2-C-methyl-D-erythritol + ADP + H+ | cytosol | 2.7.1.148 | WP_062171724.1 | -
MECDPS: 2-C-methyl-D-erythritol 2,4-cyclodiphosphate synthase | 2-phospho-4-(cytidine 5'-diphospho)-2-C-methyl-D-erythritol => 2-C-methyl-D-erythritol 2,4-cyclodiphosphate + CMP | cytosol | 4.6.1.12 | WP_062168058.1 | -
MECDPDH2: 2C-methyl-D-erythritol 2,4 cyclodiphosphate dehydratase | 2-C-methyl-D-erythritol 2,4-cyclodiphosphate + Nicotinamide adenine dinucleotide - reduced => 1-hydroxy-2-methyl-2-(E)-butenyl 4-diphosphate + H2O + Nicotinamide adenine dinucleotide | cytosol | - | WP_062167981.1 | -
DMPPS: 1-hydroxy-2-methyl-2-(E)-butenyl 4-diphosphate reductase (dmpp) | H+ + 1-hydroxy-2-methyl-2-(E)-butenyl 4-diphosphate + Nicotinamide adenine dinucleotide - reduced => Dimethylallyl diphosphate + H2O + Nicotinamide adenine dinucleotide | cytosol | 1.17.1.2 | WP_062166544.1 or WP_062167945.1 | -
DMATT: Dimethylallyltranstransferase | Dimethylallyl diphosphate + Isopentenyl diphosphate => Geranyl diphosphate + Diphosphate | cytosol | 2.5.1.1 | WP_062168240.1 | -
GRTT: Geranyltranstransferase | Geranyl diphosphate + Isopentenyl diphosphate => Farnesyl diphosphate + Diphosphate | cytosol | 2.5.1.10 | WP_062168240.1 | -
HEMEOS: Heme O synthase | Farnesyl diphosphate + H2O + Protoheme => Heme O + Diphosphate | cytosol | 2.5.1.- | WP_057630494.1 | -
OCTDPS: Octaprenyl pyrophosphate synthase | Farnesyl diphosphate + 5 Isopentenyl diphosphate => All-trans-Octaprenyl diphosphate + 5 Diphosphate | cytosol | 2.5.1.90 | WP_062168592.1 | -
DHNAOT: 1,4-dihydroxy-2-naphthoate octaprenyltransferase | 1,4-Dihydroxy-2-naphthoate + All-trans-Octaprenyl diphosphate => 2-Demethylmenaquinone 8 + CO2 + H+ + Diphosphate | cytosol | - | - | -
AMMQT8_2: S-adenosylmethione:2-demethylmenaquinone methyltransferase | 2-Demethylmenaquinone 8 + S-Adenosyl-L-methionine => S-Adenosyl-L-homocysteine + H+ + Menaquinone 8 | cytosol | - | WP_062166933.1 | -
HBZOPT: Hydroxybenzoate octaprenyltransferase | 4-Hydroxybenzoate + All-trans-Octaprenyl diphosphate => 3-Octaprenyl-4-hydroxybenzoate + Diphosphate | cytosol | 2.5.1.39 | WP_062171236.1 | -
OPHBDC: Octaprenyl-hydroxybenzoate decarboxylase | 3-Octaprenyl-4-hydroxybenzoate + H+ => 2-Octaprenylphenol + CO2 | cytosol | 4.1.1.98 | - | -
OPHHX: 2-Octaprenylphenol hydroxylase | 2-Octaprenylphenol + 0.5 O2 => 2-Octaprenyl-6-hydroxyphenol | cytosol | - | WP_062169616.1 | -
UDCPDPS: Undecaprenyl diphosphate synthase | Farnesyl diphosphate + 8 Isopentenyl diphosphate => 8 Diphosphate + Undecaprenyl diphosphate | cytosol | 2.5.1, 2.5.1.31, 2.5.1. | WP_082746686.1 | -
IPDPS: 1-hydroxy-2-methyl-2-(E)-butenyl 4-diphosphate reductase (ipdp) | H+ + 1-hydroxy-2-methyl-2-(E)-butenyl 4-diphosphate + Nicotinamide adenine dinucleotide - reduced => H2O + Isopentenyl diphosphate + Nicotinamide adenine dinucleotide | cytosol | 1.17.1.2 | WP_062166544.1 or WP_062167945.1 | -
PDX5PS: Pyridoxine 5'-phosphate synthase | 1-deoxy-D-xylulose 5-phosphate + Nicotinamide adenine dinucleotide + O-Phospho-4-hydroxy-L-threonine => CO2 + H+ + 2 H2O + Nicotinamide adenine dinucleotide - reduced + Pyridoxine 5'-phosphate + Phosphate | cytosol | - | WP_062169174.1 and WP_062170842.1 | -
PDX5POi: Pyridoxine 5'-phosphate oxidase | O2 + Pyridoxine 5'-phosphate => Hydrogen peroxide + Pyridoxal 5'-phosphate | cytosol | 1.4.3.5 | WP_062166327.1 or WP_062166606.1 | -
ALATA_D2: D-alanine transaminase | D-Alanine + Pyridoxal 5'-phosphate => Pyridoxamine 5'-phosphate + Pyruvate | cytosol | - | WP_062169336.1 | -
HYPOE: Hypothetical enyme | H2O + Pyridoxamine 5'-phosphate => Phosphate + Pyridoxamine | cytosol | 3.1.3.74 | - | -
PYDAMK: Pyridoxamine kinase | ATP + Pyridoxamine => ADP + H+ + Pyridoxamine 5'-phosphate | cytosol | 2.7.1.35 | WP_062166180.1 | -
PYAM5PO: Pyridoxamine 5'-phosphate oxidase | H2O + O2 + Pyridoxamine 5'-phosphate => Hydrogen peroxide + Ammonium + Pyridoxal 5'-phosphate | cytosol | 1.4.3.5 | WP_062166327.1 or WP_062166606.1 | -
ALATA_L2: Alanine transaminase | L-Alanine + Pyridoxal 5'-phosphate => Pyridoxamine 5'-phosphate + Pyruvate | cytosol | - | WP_062169336.1 | -
THZPSN: Thiazole phosphate synthesis | ATP + L-Cysteine + 1-deoxy-D-xylulose 5-phosphate + L-Tyrosine => 4-Methyl-5-(2-phosphoethyl)-thiazole + L-Alanine + AMP + CO2 + H+ + H2O + Diphosphate + 4-Hydroxy-benzyl alcohol | cytosol | - | WP_062169320.1 | -
TMPPP: Thiamine-phosphate diphosphorylase | 2-Methyl-4-amino-5-hydroxymethylpyrimidine diphosphate + 4-Methyl-5-(2-phosphoethyl)-thiazole + H+ => Diphosphate + Thiamin monophosphate | cytosol | 2.5.1.3 | WP_062168012.1 | -
TMPK: Thiamine-phosphate kinase | ATP + Thiamin monophosphate => ADP + Thiamine diphosphate | cytosol | 2.7.4.16 | WP_062169320.1 | -
TDP: Thiamin pyrophosphatase | H2O + Thiamine diphosphate => H+ + Phosphate + Thiamin monophosphate | cytosol | 3.6.1.15 | WP_062167538.1 | -
AMMQLT8: S-adenosylmethione:2-demthylmenaquinole methyltransferase (menaquinone 8) | 2-Demethylmenaquinol 8 + S-Adenosyl-L-methionine => S-Adenosyl-L-homocysteine + H+ + Menaquinol 8 | cytosol | 2.1.1.163 | WP_062166933.1 | -
AMPMS: 4-amino-2-methyl-5-phosphomethylpyrimidine synthetase | 5-amino-1-(5-phospho-D-ribosyl)imidazole + H2O => 4-Amino-2-methyl-5-phosphomethylpyrimidine + 2 Formate + 4 H+ | cytosol | - | WP_062166824.1 | -
PMPK: Phosphomethylpyrimidine kinase | 4-Amino-2-methyl-5-phosphomethylpyrimidine + ATP => 2-Methyl-4-amino-5-hydroxymethylpyrimidine diphosphate + ADP | cytosol | 2.7.4.7 | WP_062168012.1 | -
2MAHMP: 2-Methyl-4-amino-5-hydroxymethylpyrimidine diphosphatase | 2-Methyl-4-amino-5-hydroxymethylpyrimidine diphosphate + H2O => 4-Amino-2-methyl-5-phosphomethylpyrimidine + H+ + Phosphate | cytosol | - | WP_062167538.1 | -
AMPMS2: 4-amino-2-methyl-5-phosphomethylpyrimidine synthetase | 5-amino-1-(5-phospho-D-ribosyl)imidazole + H2O + Nicotinamide adenine dinucleotide => 4-Amino-2-methyl-5-phosphomethylpyrimidine + 2 Formate + 3 H+ + Nicotinamide adenine dinucleotide - reduced | cytosol | - | WP_062166824.1 | -
ASP1DC: Aspartate 1-decarboxylase | L-Aspartate + H+ => Beta-Alanine + CO2 | cytosol | 4.1.1.15 | WP_057628235.1 | -
PANTS: Pantothenate synthase | Beta-Alanine + ATP + (R)-Pantoate => AMP + H+ + (R)-Pantothenate + Diphosphate | cytosol | 6.3.2.1 | WP_062167990.1 | -
PNTK: Pantothenate kinase | ATP + (R)-Pantothenate => D-4'-Phosphopantothenate + ADP + H+ | cytosol | 2.7.1.33 | WP_062170413.1 | -
PPNCL2: Phosphopantothenate-cysteine ligase | D-4'-Phosphopantothenate + CTP + L-Cysteine => N-((R)-4-Phosphopantothenoyl)-L-cysteine + CMP + H+ + Diphosphate | cytosol | 6.3.2.5 | WP_062167395.1 | -
PPCDC: Phosphopantothenoylcysteine decarboxylase | N-((R)-4-Phosphopantothenoyl)-L-cysteine + H+ => CO2 + Pantetheine 4'-phosphate | cytosol | 4.1.1.36 | WP_062167395.1 | -
PTPATi: Pantetheine-phosphate adenylyltransferase | ATP + H+ + Pantetheine 4'-phosphate => Dephospho-CoA + Diphosphate | cytosol | 2.7.7.3 | WP_062166234.1 | -
DPCOAK: Dephospho-CoA kinase | ATP + Dephospho-CoA => ADP + Coenzyme A + H+ | cytosol | 2.7.1.24 | WP_062166724.1 | -
BTS2: Biotin synthase (ala-L producing) | L-Cysteine + Dethiobiotin => L-Alanine + Biotin + 2 H+ | cytosol | - | WP_062171230.1 | -
BTS3r: Biotin synthase | Dethiobiotin + 2 Sulfur <=> Biotin + Hydrogen sulfide | cytosol | 2.8.1.6 | - | -
BTS4: Biotin synthase | S-Adenosyl-L-methionine + Dethiobiotin + Sulfur => Biotin + 5'-Deoxyadenosine + H+ + L-Methionine | cytosol | 2.8.1.6 | WP_062171230.1 | -
5DOAN: 5'-deoxyadenosine nuclosidase | 5'-Deoxyadenosine + H2O => 5'-deoxyribose + Adenine | cytosol | - | - | -
DB4PS: 3,4-Dihydroxy-2-butanone-4-phosphate synthase | D-Ribulose 5-phosphate => 3,4-dihydroxy-2-butanone 4-phosphate + Formate + H+ | cytosol | 4.1.99.12 | WP_062167242.1 or WP_062169321.1 | -
RBFSa: Riboflavin synthase | 4-(1-D-Ribitylamino)-5-aminouracil + 3,4-dihydroxy-2-butanone 4-phosphate => 6,7-Dimethyl-8-(1-D-ribityl)lumazine + 2 H2O + Phosphate | cytosol | 2.5.1.78 | WP_057627425.1 | -
RBFSb: Riboflavin synthase | 2 6,7-Dimethyl-8-(1-D-ribityl)lumazine => 4-(1-D-Ribitylamino)-5-aminouracil + Riboflavin | cytosol | 2.5.1.9 | WP_057627425.1 or WP_062169323.1 | -
RBFK: Riboflavin kinase | ATP + Riboflavin => ADP + FMN + H+ | cytosol | 2.7.1.26 | WP_062166547.1 or WP_082746522.1 | -
FMNAT: FMN adenylyltransferase | ATP + FMN + H+ => Flavin adenine dinucleotide oxidized + Diphosphate | cytosol | 2.7.7.2 | WP_062166547.1 | -
FMNRx: FMN reductase | FMN + H+ + Nicotinamide adenine dinucleotide - reduced => Reduced FMN + Nicotinamide adenine dinucleotide | cytosol | 1.5.1.42 | WP_062167630.1 or WP_062170276.1 or WP_062171073.1 | -
FMNRx2: FMN reductase | FMN + H+ + Nicotinamide adenine dinucleotide phosphate - reduced => Reduced FMN + Nicotinamide adenine dinucleotide phosphate | cytosol | 1.5.1.39 | WP_062167630.1 or WP_062171073.1 | -
DHBSH_1: 2 3 dihydroxybenzoylserine hydrolase | 2,3-dihydroxybenzoylserine + H2O => 2,3-Dihydroxybenzoate + H+ + L-Serine | cytosol | - | - | -
DHBS: 2,3-dihydroxybenzoate adenylate synthase | 2,3-Dihydroxybenzoate + ATP + H+ => (2,3-Dihydroxybenzoyl)adenylate + Diphosphate | cytosol | 2.7.7.58 | - | -
ENTCS_1: Enterochelin synthase | 3 (2,3-Dihydroxybenzoyl)adenylate + 3 L-seryl-AMP => 6 AMP + Enterochelin + 6 H+ | cytosol | - | - | -
SERASr: (L-seryl)adenylate synthase | ATP + H+ + L-Serine <=> Diphosphate + L-seryl-AMP | cytosol | - | WP_062170562.1 | -
E4PD: Erythrose 4-phosphate dehydrogenase | D-Erythrose 4-phosphate + H2O + Nicotinamide adenine dinucleotide <=> 4-Phospho-D-erythronate + 2 H+ + Nicotinamide adenine dinucleotide - reduced | cytosol | 1.2.1.72 | WP_057629111.1 | -
PERD: Erythronate 4-phosphate (4per) dehydrogenase | 4-Phospho-D-erythronate + Nicotinamide adenine dinucleotide <=> H+ + Nicotinamide adenine dinucleotide - reduced + 2-Oxo-3-hydroxy-4-phosphobutanoate | cytosol | 1.1.1.290 | - | -
OHPBAT: O-Phospho-4-hydroxy-L-threonine:2-oxoglutarate aminotransferase | L-Glutamate + 2-Oxo-3-hydroxy-4-phosphobutanoate <=> 2-Oxoglutarate + O-Phospho-4-hydroxy-L-threonine | cytosol | 2.6.1.52 | WP_062167644.1 | -
4HTHRS: 4-Hydroxy-L-threonine synthase | H2O + O-Phospho-4-hydroxy-L-threonine => 4-Hydroxy-L-threonine + Phosphate | cytosol | 4.2.3.1 | WP_062167789.1 | -
4HTHRK: 4-Hydroxy-L-threonine kinase | 4-Hydroxy-L-threonine + ATP => ADP + H+ + O-Phospho-4-hydroxy-L-threonine | cytosol | 2.7.1 | - | -
GDPDPK: GDP diphosphokinase | ATP + GDP => AMP + H+ + Guanosine 3',5'-bis(diphosphate) | cytosol | 2.7.6.5 | WP_062166663.1 or WP_062166788.1 | -
PPGPPDP: Guanosine-3',5'-bis(diphosphate) 3'-diphosphatase | H2O + Guanosine 3',5'-bis(diphosphate) => GDP + Diphosphate | cytosol | 3.1.7.2 | WP_062166788.1 | -
GLUCYS: Gamma-glutamylcysteine synthetase | ATP + L-Cysteine + L-Glutamate => ADP + Gamma-L-Glutamyl-L-cysteine + H+ + Phosphate | cytosol | 6.3.2.2 | - | -
GTHS: Glutathione synthetase | ATP + Gamma-L-Glutamyl-L-cysteine + Glycine => ADP + Reduced glutathione + H+ + Phosphate | cytosol | 6.3.2.3 | WP_062166656.1 | -
FALGTHLs: Formaldehyde glutathione ligase (spontaneous) | Formaldehyde + Reduced glutathione <=> Hydroxymethylglutathione | cytosol | 4.4.1.22 | none (spontaneous) | -
FALDH2: Formaldehyde dehydrogenase | Hydroxymethylglutathione + Nicotinamide adenine dinucleotide <=> S-Formylglutathione + H+ + Nicotinamide adenine dinucleotide - reduced | cytosol | 1.1.1, 1.1.1.284 | WP_062166876.1 | -
SFGTHi: S-Formylglutathione hydralase | S-Formylglutathione + H2O => Formate + Reduced glutathione + H+ | cytosol | 3.1.2.12 | WP_062166875.1 | -
GTHOr: Glutathione oxidoreductase | Oxidized glutathione + H+ + Nicotinamide adenine dinucleotide phosphate - reduced <=> 2 Reduced glutathione + Nicotinamide adenine dinucleotide phosphate | cytosol | 1.8.1.7 | WP_062168221.1 | -
GTHRDHpp: Glutathione hydralase (periplasmic) | Reduced glutathione + H2O => Cys-Gly + L-Glutamate | periplasm | 3.4.19, 3.4.19.13 | WP_062166231.1 | -
GTPCI: GTP cyclohydrolase I | GTP + H2O => 2-Amino-4-hydroxy-6-(erythro-1,2,3-trihydroxypropyl)dihydropteridine triphosphate + Formate + H+ | cytosol | 3.5.4.16 | WP_062170900.1 | -
DNTPPA: Dihydroneopterin triphosphate pyrophosphatase | 2-Amino-4-hydroxy-6-(erythro-1,2,3-trihydroxypropyl)dihydropteridine triphosphate + H2O => Dihydroneopterin monophosphate + H+ + Diphosphate | cytosol | 3.6.1.67 | WP_062170136.1 or WP_062171413.1 | -
DNMPPA: Dihydroneopterin monophosphate dephosphorylase | Dihydroneopterin monophosphate + H2O => Dihydroneopterin + Phosphate | cytosol | 3.6.1.- | WP_062168238.1 or WP_062170136.1 or WP_062171413.1 | -
DHNPA2r: Dihydroneopterin aldolase reversible | Dihydroneopterin <=> 6-hydroxymethyl dihydropterin + Glycolaldehyde | cytosol | 4.1.2.25 | WP_062170347.1 | -
HPPK2: 6-hydroxymethyl-dihydropterin pyrophosphokinase | 6-hydroxymethyl dihydropterin + ATP => 6-hydroxymethyl-dihydropterin pyrophosphate + AMP + H+ | cytosol | 2.7.6.3 | WP_062167994.1 | -
GTPCII2: GTP cyclohydrolase II (25drapp) | GTP + 3 H2O => 2,5-Diamino-6-(ribosylamino)-4-(3H)-pyrimidinone 5'-phosphate + Formate + 2 H+ + Diphosphate | cytosol | 3.5.4.25 | WP_062167242.1 | -
DHPPDA2: Diaminohydroxyphosphoribosylaminopryrimidine deaminase (25drapp) | 2,5-Diamino-6-(ribosylamino)-4-(3H)-pyrimidinone 5'-phosphate + H+ + H2O => 5-Amino-6-(5'-phosphoribosylamino)uracil + Ammonium | cytosol | 3.5.4.26 | WP_082746613.1 | -
APRAUR: 5-amino-6-(5-phosphoribosylamino)uracil reductase | 5-Amino-6-(5'-phosphoribosylamino)uracil + H+ + Nicotinamide adenine dinucleotide phosphate - reduced => 5-Amino-6-(5'-phosphoribitylamino)uracil + Nicotinamide adenine dinucleotide phosphate | cytosol | 1.1.1.193 | WP_082746613.1 | -
PMDPHT: Pyrimidine phosphatase | 5-Amino-6-(5'-phosphoribitylamino)uracil + H2O => 4-(1-D-Ribitylamino)-5-aminouracil + Phosphate | cytosol | 3.1.3.- | WP_062167324.1 | -
GTPDPK: GTP diphosphokinase | ATP + GTP => AMP + Guanosine 3'-diphosphate 5'-triphosphate + H+ | cytosol | 2.7.6.5 | WP_062166663.1 | -
GDPTPDP: Guanosine 3'-diphosphate 5'-triphosphate 3'-diphosphatase | Guanosine 3'-diphosphate 5'-triphosphate + H2O => GTP + Diphosphate | cytosol | 3.1.7.2 | WP_062166788.1 | -
GTPDPDP: Guanosine-5'-triphosphate,3'-diphosphate diphosphatase | Guanosine 3'-diphosphate 5'-triphosphate + H2O => H+ + Phosphate + Guanosine 3',5'-bis(diphosphate) | cytosol | 3.6.1.40 | WP_062168950.1 | -
HMPK1: Hydroxymethylpyrimidine kinase (ATP) | 4-Amino-5-hydroxymethyl-2-methylpyrimidine + ATP => 4-Amino-2-methyl-5-phosphomethylpyrimidine + ADP + H+ | cytosol | 2.7.1.49 | WP_062166180.1 or WP_062168012.1 | -
LIPOCT: Lipoyl(octanoyl) transferase | H+ + Octanoyl-ACP (n-C8:0ACP) => Acyl carrier protein + Octanoate (protein bound) | cytosol | - | WP_062166921.1 | -
LIPOS: Lipoate synthase | [4Fe-4S] iron-sulfur cluster + 2 S-Adenosyl-L-methionine + H+ + Nicotinamide adenine dinucleotide + Octanoate (protein bound) => [2Fe-2S] iron-sulfur cluster + 2 5'-Deoxyadenosine + 2 Fe2+ + Lipoate (protein bound) + 2 L-Methionine + Nicotinamide adenine dinucleotide - reduced | cytosol | - | WP_062166920.1 | -
BTS5: Biotin synthase | [2Fe-2S] iron-sulfur cluster + S-Adenosyl-L-methionine + Dethiobiotin => [2Fe-1S] desulfurated iron-sulfur cluster + Biotin + 5'-Deoxyadenosine + H+ + L-Methionine | cytosol | - | WP_062171230.1 | -
S2FE2SR: SUF [2Fe-2S] regeneration | [2Fe-1S] desulfurated iron-sulfur cluster + ATP + H2O + SufBCD scaffold complex + SufSE with bound sulfur => ADP + 5 H+ + Phosphate + SufBCD with bound [2Fe-2S] cluster + SufSE sulfur acceptor complex | cytosol | - | WP_062166305.1 and WP_062168629.1 and WP_062168633.1 and WP_062168635.1 and WP_062168637.1 | -
S2FE2SS2: SUF [2Fe-2S] Synthesis II | ATP + Flavin adenine dinucleotide reduced + 2 Fe2+ + H2O + SufBCD with bound [2Fe-2S] cluster + 2 SufSE with bound sulfur => ADP + Flavin adenine dinucleotide oxidized + 7 H+ + Phosphate + SufBCD with two bound [2Fe-2S] clusters + 2 SufSE sulfur acceptor complex | cytosol | - | - | -
S4FE4SR: SUF [4Fe-4S] Reduction | Flavin adenine dinucleotide reduced + 2 H+ + SufBCD with two bound [2Fe-2S] clusters => Flavin adenine dinucleotide oxidized + SufBCD with bound [4Fe-4S] cluster | cytosol | - | WP_062168629.1 and WP_062168633.1 and WP_062168635.1 | -
S4FE4ST: SUF [4Fe-4S] Transfer | 4 H+ + SufBCD with bound [4Fe-4S] cluster => [4Fe-4S] iron-sulfur cluster + SufBCD scaffold complex | cytosol | - | WP_062166130.1 and WP_062168629.1 and WP_062168633.1 and WP_062168635.1 | -
SCYSDS: SUF Cysteine desulfuration | L-Cysteine + SufSE sulfur acceptor complex => L-Alanine + SufSE with bound sulfur | cytosol | - | WP_062166305.1 and WP_062168637.1 | -
S2FE2ST: SUF [2Fe-2S] Transfer | 4 H+ + SufBCD with bound [2Fe-2S] cluster => [2Fe-2S] iron-sulfur cluster + SufBCD scaffold complex | cytosol | - | WP_062166130.1 and WP_062168629.1 and WP_062168633.1 and WP_062168635.1 | -
FCLT: Ferrochelatase | Fe2+ + Protoporphyrin => 2 H+ + Protoheme | cytosol | 4.99.1.1 | WP_062170716.1 | -
SHCHF: Sirohydrochlorin ferrochelatase | Fe2+ + Sirohydrochlorin => 3 H+ + Siroheme | cytosol | 4.99.1.4 | WP_062166749.1 | -
MOHMT: 3-methyl-2-oxobutanoate hydroxymethyltransferase | 3-Methyl-2-oxobutanoate + H2O + 5,10-Methylenetetrahydrofolate => 2-Dehydropantoate + 5,6,7,8-Tetrahydrofolate | cytosol | 2.1.2.11 | WP_062167992.1 | -
DPR: 2-dehydropantoate 2-reductase | 2-Dehydropantoate + H+ + Nicotinamide adenine dinucleotide phosphate - reduced => Nicotinamide adenine dinucleotide phosphate + (R)-Pantoate | cytosol | 1.1.1.169 | WP_062166829.1 or WP_062172029.1 | -
NADDP: NAD diphosphatase | H2O + Nicotinamide adenine dinucleotide => AMP + 2 H+ + NMN | cytosol | 3.6.1.9 | WP_062166126.1 or WP_062169730.1 | -
NMNAT: Nicotinamide-nucleotide adenylyltransferase | ATP + H+ + NMN => Nicotinamide adenine dinucleotide + Diphosphate | cytosol | 2.7.7.18 | WP_062171622.1 | -
NADK: NAD kinase | ATP + Nicotinamide adenine dinucleotide => ADP + H+ + Nicotinamide adenine dinucleotide phosphate | cytosol | 2.7.1.23 | WP_062166143.1 | -
NADN: NAD nucleosidase | H2O + Nicotinamide adenine dinucleotide => ADPribose + H+ + Nicotinamide | cytosol | 3.5.1.- | - | -
NNAM: Nicotinamidase | H2O + Nicotinamide => Nicotinate + Ammonium | cytosol | 3.5.1.19 | WP_062170432.1 | -
NAMNPP: Nicotinic acid mononucleotide pyrophosphorylase | ATP + H2O + Nicotinate + 5-Phospho-alpha-D-ribose 1-diphosphate => ADP + Nicotinate D-ribonucleotide + Phosphate + Diphosphate | cytosol | 6.3.4.21 | WP_062169377.1 | -
NADS1: NAD synthase (nh3) | ATP + Deamino-NAD+ + Ammonium => AMP + H+ + Nicotinamide adenine dinucleotide + Diphosphate | cytosol | 6.3.1.5 | WP_062166715.1 | -
NMNR: Nmn hydrolysis | H2O + NMN => Phosphate + N Ribosylnicotinamide C11H15N2O5 | extracellular space | 3.1.3.5 | WP_062169522.1 | -
NPHS: Naphthoate synthase | O-Succinylbenzoyl-CoA => Coenzyme A + 1,4-Dihydroxy-2-naphthoate | cytosol | 4.1.3.36 | WP_062168353.1 | -
PYDXK: Pyridoxal kinase | ATP + Pyridoxal => ADP + H+ + Pyridoxal 5'-phosphate | cytosol | 2.7.1.35 | WP_062166180.1 | -
PYDXNK: Pyridoxine kinase | ATP + Pyridoxine => ADP + H+ + Pyridoxine 5'-phosphate | cytosol | 2.7.1.35 | WP_062166180.1 | -
CPPPGO: Coproporphyrinogen oxidase (O2 required) | Coproporphyrinogen III + 2 H+ + O2 => 2 CO2 + 2 H2O + Protoporphyrinogen IX | cytosol | 1.3.3.3 | WP_062169677.1 or WP_062170574.1 | -
PPPGO: Protoporphyrinogen oxidase (aerobic) | 1.5 O2 + Protoporphyrinogen IX => 3 H2O + Protoporphyrin | cytosol | 1.3.3.4 | WP_062166480.1 or WP_082746728.1 | -
CPPPGO2: Oxygen Independent coproporphyrinogen-III oxidase | 2 S-Adenosyl-L-methionine + Coproporphyrinogen III => 2 CO2 + 2 5'-Deoxyadenosine + 2 L-Methionine + Protoporphyrinogen IX | cytosol | 1.3.99.22 | WP_062171595.1 or WP_065868049.1 | -
G1SAT: Glutamate-1-semialdehyde aminotransferase | L-Glutamate 1-semialdehyde <=> 5-Amino-4-oxopentanoate | cytosol | 5.4.3.8 | WP_062166805.1 | -
PPBNGS: Porphobilinogen synthase | 2 5-Amino-4-oxopentanoate => H+ + 2 H2O + Porphobilinogen | cytosol | 4.2.1.24 | WP_062170538.1 | -
HMBS: Hydroxymethylbilane synthase | H2O + 4 Porphobilinogen => Hydroxymethylbilane + 4 Ammonium | cytosol | 4.3.1.8 | WP_062169544.1 | -
UPP3S: Uroporphyrinogen-III synthase | Hydroxymethylbilane => H2O + Uroporphyrinogen III | cytosol | 4.2.1.75 | WP_062171062.1 | -
UPP3MT: Uroporphyrinogen methyltransferase | 2 S-Adenosyl-L-methionine + Uroporphyrinogen III => 2 S-Adenosyl-L-homocysteine + Dihydrosirohydrochlorin + H+ | cytosol | 2.1.1.107 | WP_062166749.1 | -
SHCHD2: Sirohydrochlorin dehydrogenase (NAD) | Dihydrosirohydrochlorin + Nicotinamide adenine dinucleotide => H+ + Nicotinamide adenine dinucleotide - reduced + Sirohydrochlorin | cytosol | 1.3.1.76 | WP_062166749.1 | -
UPPDC1: Uroporphyrinogen decarboxylase (uroporphyrinogen III) | 4 H+ + Uroporphyrinogen III => 4 CO2 + Coproporphyrinogen III | cytosol | 4.1.1.37 | WP_062171402.1 | -
GLUTRR: Glutamyl-tRNA reductase | L-Glutamyl-tRNA(Glu) + H+ + Nicotinamide adenine dinucleotide phosphate - reduced => L-Glutamate 1-semialdehyde + Nicotinamide adenine dinucleotide phosphate + TRNA (Glu) | cytosol | 1.2.1.70 | WP_062169063.1 | -
GLUTRS: Glutamyl-tRNA synthetase | ATP + L-Glutamate + TRNA (Glu) => AMP + L-Glutamyl-tRNA(Glu) + Diphosphate | cytosol | 6.1.1.24 | WP_062166321.1 or WP_062166517.1 | -

Genes: WP_062167538.1, WP_062167789.1, WP_062166531.1, WP_062168777.1, WP_062169336.1, WP_062166933.1, WP_062166824.1, WP_082746613.1, WP_057628235.1, WP_062171230.1, WP_062171724.1, WP_062169677.1, WP_062170574.1, WP_062171595.1, WP_065868049.1, WP_062167242.1, WP_062169321.1, WP_062169179.1, WP_062168967.1, WP_062170347.1, WP_062168034.1, WP_062168240.1, WP_062166544.1, WP_062167945.1, WP_062168238.1, WP_062170136.1, WP_062171413.1, WP_062166724.1, WP_062166829.1, WP_062172029.1, WP_062166467.1, WP_062166346.1, WP_057629111.1, WP_062166876.1, WP_062170716.1, WP_062166547.1, WP_062167630.1, WP_062170276.1, WP_062171073.1, WP_062166805.1, WP_062166663.1, WP_062166788.1, WP_062169063.1, WP_062166321.1, WP_062166517.1, WP_062168221.1, WP_062166231.1, WP_062166656.1, WP_062170900.1, WP_062168950.1, WP_062171236.1, WP_057630494.1, WP_062169544.1, WP_062166180.1, WP_062168012.1, WP_062167994.1, WP_062166921.1, WP_062166920.1, WP_062167981.1, WP_062168058.1, WP_062168060.1, WP_062167992.1, WP_062166126.1, WP_062169730.1, WP_062166143.1, WP_062166715.1, WP_062169377.1, WP_062171622.1, WP_062169522.1, WP_062170432.1, WP_062168353.1, WP_062168592.1, WP_062167644.1, WP_062169616.1, WP_062167990.1, WP_062166327.1, WP_062166606.1, WP_062169174.1, WP_062170842.1, WP_062167324.1, WP_062170413.1, WP_062170538.1, WP_062167395.1, WP_062166480.1, WP_082746728.1, WP_062166234.1, WP_082746522.1, WP_057627425.1, WP_062169323.1, WP_062166305.1, WP_062168629.1, WP_062168633.1, WP_062168635.1, WP_062168637.1, WP_062166130.1, WP_062170562.1, WP_062166875.1, WP_062166749.1, WP_062169320.1, WP_082746686.1, WP_062171062.1, WP_062171402.1